A KEGG organism pathway
Organism: Aerococcus urinaeequi (Prokaryotes > Bacteria > Bacilli > Aerococcus)
Projected from a reference pathway through KEGG orthologs, so not all of it need apply to this organism.

## Reaction sequence 1
1. IMP => Xanthosine 5'-phosphate. IMP + NAD+ + H2O <=> Xanthosine 5'-phosphate + NADH + H+ (R01130, EC 1.1.1.205). Catalysed by IMP dehydrogenase: APT62_00205.
2. Xanthosine 5'-phosphate => GMP. ATP + Xanthosine 5'-phosphate + Ammonia <=> AMP + Diphosphate + GMP (R01230, EC 6.3.5.2). Catalysed by GMP synthase (glutamine-hydrolysing): APT62_03960. Alternatively: ATP + Xanthosine 5'-phosphate + L-Glutamine + H2O <=> AMP + Diphosphate + GMP + L-Glutamate (R01231, EC 6.3.5.2). Catalysed by GMP synthase (glutamine-hydrolysing): APT62_03960.
3. GMP <=> GDP. ATP + GMP <=> ADP + GDP (R00332, EC 2.7.4.8). Catalysed by guanylate kinase: APT62_02840.
4. GDP <=> GTP. ATP + GDP <=> ADP + GTP (R00330, EC 2.7.4.6). Catalysed by nucleoside-diphosphate kinase: APT62_06855.

## Reaction sequence 2
1. IMP => N6-(1,2-Dicarboxyethyl)-AMP. GTP + IMP + L-Aspartate <=> GDP + Orthophosphate + N6-(1,2-Dicarboxyethyl)-AMP (R01135, EC 6.3.4.4). Catalysed by adenylosuccinate synthase: APT62_09495.
2. N6-(1,2-Dicarboxyethyl)-AMP => AMP. N6-(1,2-Dicarboxyethyl)-AMP <=> Fumarate + AMP (R01083, EC 4.3.2.2). Catalysed by adenylosuccinate lyase: APT62_02475.
3. AMP <=> ADP. ATP + AMP <=> 2 ADP (R00127, EC 2.7.4.3). Catalysed by adenylate kinase: APT62_08175.
4. ADP <=> ATP. ATP + NDP <=> ADP + Nucleoside triphosphate (R00331, EC 2.7.4.6). Catalysed by nucleoside-diphosphate kinase: APT62_06855.

## Reaction sequence 3
1. ADP => dADP. dADP + Thioredoxin disulfide + H2O <=> Thioredoxin + ADP (R02017, EC 1.17.4.1). Catalysed by ribonucleoside-diphosphate reductase alpha chain: APT62_05750, APT62_09185; ribonucleoside-diphosphate reductase beta chain: APT62_05745, APT62_09180.
2. dADP <=> dATP. ATP + dADP <=> ADP + dATP (R01137, EC 2.7.4.6). Catalysed by nucleoside-diphosphate kinase: APT62_06855.
3. New starting compound: GDP => dGDP. dGDP + Thioredoxin disulfide + H2O <=> GDP + Thioredoxin (R02019, EC 1.17.4.1). Catalysed by ribonucleoside-diphosphate reductase alpha chain: APT62_05750, APT62_09185; ribonucleoside-diphosphate reductase beta chain: APT62_05745, APT62_09180.
4. dGDP <=> dGTP. ATP + dGDP <=> ADP + dGTP (R01857, EC 2.7.4.6). Catalysed by nucleoside-diphosphate kinase: APT62_06855.
5. New starting compound: CDP => dCDP. dCDP + Thioredoxin disulfide + H2O <=> Thioredoxin + CDP (R02024, EC 1.17.4.1). Catalysed by ribonucleoside-diphosphate reductase alpha chain: APT62_05750, APT62_09185; ribonucleoside-diphosphate reductase beta chain: APT62_05745, APT62_09180.
6. dCDP => dCTP. ATP + dCDP <=> ADP + dCTP (R02326, EC 2.7.4.6). Catalysed by nucleoside-diphosphate kinase: APT62_06855.
7. New starting compound: UDP => dUDP. dUDP + Thioredoxin disulfide + H2O <=> Thioredoxin + UDP (R02018, EC 1.17.4.1). Catalysed by ribonucleoside-diphosphate reductase alpha chain: APT62_05750, APT62_09185; ribonucleoside-diphosphate reductase beta chain: APT62_05745, APT62_09180.
8. dUDP => dUTP. ATP + dUDP <=> ADP + dUTP (R02331, EC 2.7.4.6). Catalysed by nucleoside-diphosphate kinase: APT62_06855.

## Reaction sequence 4 (genes listed for only part of it)
1. 5-Phospho-alpha-D-ribose 1-diphosphate + L-Glutamine => 5-Phosphoribosylamine. 5-Phosphoribosylamine + Diphosphate + L-Glutamate <=> L-Glutamine + 5-Phospho-alpha-D-ribose 1-diphosphate + H2O (R01072, EC 2.4.2.14). Catalysed by amidophosphoribosyltransferase: APT62_03485.
2. 5-Phosphoribosylamine => 5'-Phosphoribosylglycinamide. ATP + 5-Phosphoribosylamine + Glycine <=> ADP + Orthophosphate + 5'-Phosphoribosylglycinamide (R04144, EC 6.3.4.13). Catalysed by phosphoribosylamine---glycine ligase: APT62_03505.
3. 5'-Phosphoribosylglycinamide => 5'-Phosphoribosyl-N-formylglycinamide. 10-Formyltetrahydrofolate + 5'-Phosphoribosylglycinamide <=> Tetrahydrofolate + 5'-Phosphoribosyl-N-formylglycinamide (R04325, EC 2.1.2.2). Catalysed by phosphoribosylglycinamide formyltransferase 1: APT62_03495.
4. 5'-Phosphoribosyl-N-formylglycinamide => 2-(Formamido)-N1-(5'-phosphoribosyl)acetamidine. ATP + 5'-Phosphoribosyl-N-formylglycinamide + L-Glutamine + H2O <=> ADP + Orthophosphate + 2-(Formamido)-N1-(5'-phosphoribosyl)acetamidine + L-Glutamate (R04463, EC 6.3.5.3). Catalysed by phosphoribosylformylglycinamidine synthase: APT62_03475.
5. 2-(Formamido)-N1-(5'-phosphoribosyl)acetamidine => Aminoimidazole ribotide. ATP + 2-(Formamido)-N1-(5'-phosphoribosyl)acetamidine <=> ADP + Orthophosphate + Aminoimidazole ribotide (R04208, EC 6.3.3.1). Catalysed by phosphoribosylformylglycinamidine cyclo-ligase: APT62_03490.
6. Aminoimidazole ribotide => 5-Carboxyamino-1-(5-phospho-D-ribosyl)imidazole. Reaction R07404. No gene is listed for this step.
7. 5-Carboxyamino-1-(5-phospho-D-ribosyl)imidazole <=> 1-(5-Phospho-D-ribosyl)-5-amino-4-imidazolecarboxylate (R07405, EC 5.4.99.18). Catalysed by 5-(carboxyamino)imidazole ribonucleotide mutase: APT62_03480.
8. 1-(5-Phospho-D-ribosyl)-5-amino-4-imidazolecarboxylate <=> 1-(5'-Phosphoribosyl)-5-amino-4-(N-succinocarboxamide)-imidazole. ATP + 1-(5-Phospho-D-ribosyl)-5-amino-4-imidazolecarboxylate + L-Aspartate <=> ADP + Orthophosphate + 1-(5'-Phosphoribosyl)-5-amino-4-(N-succinocarboxamide)-imidazole (R04591, EC 6.3.2.6). Catalysed by phosphoribosylaminoimidazole-succinocarboxamide synthase: APT62_03470.
9. 1-(5'-Phosphoribosyl)-5-amino-4-(N-succinocarboxamide)-imidazole <=> 1-(5'-Phosphoribosyl)-5-amino-4-imidazolecarboxamide. 1-(5'-Phosphoribosyl)-5-amino-4-(N-succinocarboxamide)-imidazole <=> Fumarate + 1-(5'-Phosphoribosyl)-5-amino-4-imidazolecarboxamide (R04559, EC 4.3.2.2). Catalysed by adenylosuccinate lyase: APT62_02475.
10. 1-(5'-Phosphoribosyl)-5-amino-4-imidazolecarboxamide => 1-(5'-Phosphoribosyl)-5-formamido-4-imidazolecarboxamide. 10-Formyltetrahydrofolate + 1-(5'-Phosphoribosyl)-5-amino-4-imidazolecarboxamide <=> Tetrahydrofolate + 1-(5'-Phosphoribosyl)-5-formamido-4-imidazolecarboxamide (R04560, EC 2.1.2.3). Catalysed by phosphoribosylaminoimidazolecarboxamide formyltransferase / IMP cyclohydrolase: APT62_03500.
11. 1-(5'-Phosphoribosyl)-5-formamido-4-imidazolecarboxamide <=> IMP. IMP + H2O <=> 1-(5'-Phosphoribosyl)-5-formamido-4-imidazolecarboxamide (R01127, EC 3.5.4.10). Catalysed by phosphoribosylaminoimidazolecarboxamide formyltransferase / IMP cyclohydrolase: APT62_03500.

## Reaction sequence 5 (genes listed for only part of it)
1. AMP => IMP. Reaction R00181. No gene is listed for this step.
2. IMP => Inosine. IMP + H2O <=> Inosine + Orthophosphate (R01126, EC 3.1.3.5). Catalysed by 2',3'-cyclic-nucleotide 2'-phosphodiesterase / 3'-nucleotidase / 5'-nucleotidase: APT62_01355.
3. From the substrate of step 1: AMP => Adenosine. AMP + H2O <=> Adenosine + Orthophosphate (R00183, EC 3.1.3.5). Catalysed by 2',3'-cyclic-nucleotide 2'-phosphodiesterase / 3'-nucleotidase / 5'-nucleotidase: APT62_01355.
4. Adenosine => Inosine. Adenosine + H2O <=> Inosine + Ammonia (R01560, EC 3.5.4.4). Catalysed by purine-nucleoside/S-methyl-5'-thioadenosine phosphorylase / adenosine deaminase: APT62_09240.
5. Inosine <=> Hypoxanthine. Inosine + Orthophosphate <=> Hypoxanthine + alpha-D-Ribose 1-phosphate (R01863, EC 2.4.2.1). Catalysed by purine-nucleoside/S-methyl-5'-thioadenosine phosphorylase / adenosine deaminase: APT62_09240.
6. Hypoxanthine => Xanthine. Reaction R01768 or R01769. No gene is listed for this step.
7. Xanthine => Urate. Reaction R02103 or R02107. No gene is listed for this step.

## Reaction sequence 6 (genes listed for only part of it)
1. GMP => Guanosine. GMP + H2O <=> Guanosine + Orthophosphate (R01227, EC 3.1.3.5). Catalysed by 2',3'-cyclic-nucleotide 2'-phosphodiesterase / 3'-nucleotidase / 5'-nucleotidase: APT62_01355.
2. Guanosine <=> Guanine. Guanosine + Orthophosphate <=> Guanine + alpha-D-Ribose 1-phosphate (R02147, EC 2.4.2.1). Catalysed by purine-nucleoside/S-methyl-5'-thioadenosine phosphorylase / adenosine deaminase: APT62_09240.
3. Guanine => Xanthine. Guanine + H2O <=> Xanthine + Ammonia (R01676, EC 3.5.4.3). Catalysed by guanine deaminase: APT62_02850.
4. Xanthine => Urate. Reaction R02103 or R02107. No gene is listed for this step.

## Further reactions
* (S)-Allantoin <=> Allantoate. (S)-Allantoin + H2O <=> Allantoate (R02425, EC 3.5.2.5). Catalysed by allantoinase: APT62_03900.
* D-Ribose 5-phosphate => 5-Phospho-alpha-D-ribose 1-diphosphate. ATP + D-Ribose 5-phosphate <=> AMP + 5-Phospho-alpha-D-ribose 1-diphosphate (R01049, EC 2.7.6.1). Catalysed by ribose-phosphate pyrophosphokinase: APT62_08410.
* 1-(5'-Phosphoribosyl)-5-amino-4-imidazolecarboxamide <=> 5-Amino-4-imidazolecarboxyamide. 1-(5'-Phosphoribosyl)-5-amino-4-imidazolecarboxamide + Diphosphate <=> 5-Amino-4-imidazolecarboxyamide + 5-Phospho-alpha-D-ribose 1-diphosphate (R04378, EC 2.4.2.7). Catalysed by adenine phosphoribosyltransferase: APT62_05045.
* Adenine => Hypoxanthine. Adenine + H2O <=> Hypoxanthine + Ammonia (R01244, EC 3.5.4.2). Catalysed by adenine deaminase: APT62_00115.
* Hypoxanthine => IMP. IMP + Diphosphate <=> Hypoxanthine + 5-Phospho-alpha-D-ribose 1-diphosphate (R01132, EC 2.4.2.8). Catalysed by hypoxanthine phosphoribosyltransferase: APT62_08360.
* dAMP <=> dADP. ATP + dAMP <=> ADP + dADP (R01547, EC 2.7.4.3). Catalysed by adenylate kinase: APT62_08175.
* dAMP <=> Deoxyadenosine. dAMP + H2O <=> Deoxyadenosine + Orthophosphate (R02088, EC 3.1.3.5). Catalysed by 2',3'-cyclic-nucleotide 2'-phosphodiesterase / 3'-nucleotidase / 5'-nucleotidase: APT62_01355.
* AMP <=> Adenine. AMP + Diphosphate <=> Adenine + 5-Phospho-alpha-D-ribose 1-diphosphate (R00190, EC 2.4.2.7). Catalysed by adenine phosphoribosyltransferase: APT62_05045.
* Adenosine <=> Adenine. Adenosine + Orthophosphate <=> Adenine + alpha-D-Ribose 1-phosphate (R01561, EC 2.4.2.1). Catalysed by purine-nucleoside/S-methyl-5'-thioadenosine phosphorylase / adenosine deaminase: APT62_09240.
* Xanthine => Xanthosine 5'-phosphate. Xanthosine 5'-phosphate + Diphosphate <=> Xanthine + 5-Phospho-alpha-D-ribose 1-diphosphate (R02142, EC 2.4.2.22, 2.4.2.8). Catalysed by hypoxanthine phosphoribosyltransferase: APT62_08360; xanthine phosphoribosyltransferase: APT62_09175.
* Xanthosine 5'-phosphate => Xanthosine. Xanthosine 5'-phosphate + H2O <=> Xanthosine + Orthophosphate (R02719, EC 3.1.3.5). Catalysed by 2',3'-cyclic-nucleotide 2'-phosphodiesterase / 3'-nucleotidase / 5'-nucleotidase: APT62_01355.
* Allantoate => (S)-Ureidoglycine. Allantoate + H2O <=> (S)-Ureidoglycine + Ammonia + CO2 (R02423, EC 3.5.3.9). Catalysed by allantoate deiminase: APT62_03890.
* (S)-Ureidoglycine => (S)-Ureidoglycolate. (S)-Ureidoglycine + H2O <=> (S)-Ureidoglycolate + Ammonia (R05554, EC 3.5.3.26). Catalysed by (S)-ureidoglycine aminohydrolase: APT62_03870.
* (S)-Ureidoglycolate => Oxalureate. (S)-Ureidoglycolate + NAD+ <=> Oxalureate + NADH + H+ (R02935, EC 1.1.1.350). Catalysed by ureidoglycolate dehydrogenase (NAD+): APT62_03875.
* Carbamoyl phosphate => HCO3- + Ammonia. ATP + Ammonia + HCO3- <=> ADP + Carbamoyl phosphate + H2O (R00150, EC 2.7.2.2). Catalysed by carbamate kinase: APT62_03935.
* (S)-Ureidoglycolate => Oxalureate. (S)-Ureidoglycolate + NADP+ <=> Oxalureate + NADPH + H+ (R02936, EC 1.1.1.154). Catalysed by ureidoglycolate dehydrogenase (NAD+): APT62_03875.
* (S)-Ureidoglycine => Glycine + Oxalureate. (S)-Ureidoglycine + Glyoxylate <=> Glycine + Oxalureate (R10908, EC 2.6.1.112). Catalysed by (S)-ureidoglycine---glyoxylate transaminase: APT62_03885.
* P1,P4-Bis(5'-adenosyl)tetraphosphate => ADP. P1,P4-Bis(5'-adenosyl)tetraphosphate + H2O <=> 2 ADP (R00125, EC 3.6.1.41). Catalysed by bis(5'-nucleosyl)-tetraphosphatase (symmetrical): APT62_06760.
* 3',5'-Cyclic AMP => AMP. 3',5'-Cyclic AMP + H2O <=> AMP (R00191, EC 3.1.4.53). Catalysed by 3',5'-cyclic-AMP phosphodiesterase: APT62_08910.
* ATP => dATP. ATP + Formate <=> dATP + CO2 + H2O (R11634, EC 1.1.98.6). Catalysed by ribonucleoside-triphosphate reductase (formate): APT62_09375.
* GMP => IMP. IMP + Ammonia + NADP+ <=> GMP + NADPH + H+ (R01134, EC 1.7.1.7). Catalysed by GMP reductase: APT62_02335.
* Guanine => GMP. GMP + Diphosphate <=> Guanine + 5-Phospho-alpha-D-ribose 1-diphosphate (R01229, EC 2.4.2.22, 2.4.2.8). Catalysed by hypoxanthine phosphoribosyltransferase: APT62_08360; xanthine phosphoribosyltransferase: APT62_09175.
* dGTP => dGMP. dGTP + H2O <=> dGMP + Diphosphate (R01855, EC 3.6.1.-). Catalysed by XTP/dITP diphosphohydrolase: APT62_04145.
* dGMP <=> Deoxyguanosine. dGMP + H2O <=> Deoxyguanosine + Orthophosphate (R01968, EC 3.1.3.5). Catalysed by 2',3'-cyclic-nucleotide 2'-phosphodiesterase / 3'-nucleotidase / 5'-nucleotidase: APT62_01355.
* dGMP <=> dGDP. ATP + dGMP <=> ADP + dGDP (R02090, EC 2.7.4.8). Catalysed by guanylate kinase: APT62_02840.
* N6-Succino-2-amino-2'-deoxyadenylate => dZMP. N6-Succino-2-amino-2'-deoxyadenylate <=> dZMP + Fumarate (R12851, EC 4.3.2.2). Catalysed by adenylosuccinate lyase: APT62_02475.
* dZMP => dZDP. dZMP + ATP <=> dZDP + ADP (R12852, EC 2.7.4.8). Catalysed by guanylate kinase: APT62_02840.
* dZDP => dZTP. dZDP + ATP <=> dZTP + ADP (R12853, EC 2.7.4.6). Catalysed by nucleoside-diphosphate kinase: APT62_06855.
* GTP => Guanosine 3'-diphosphate 5'-triphosphate. ATP + GTP <=> AMP + Guanosine 3'-diphosphate 5'-triphosphate (R00429, EC 2.7.6.5). Catalysed by GTP diphosphokinase / guanosine-3',5'-bis(diphosphate) 3'-diphosphatase: APT62_05195; GTP pyrophosphokinase: APT62_06890.
* Guanosine 3'-diphosphate 5'-triphosphate <=> Guanosine 3',5'-bis(diphosphate). Guanosine 3'-diphosphate 5'-triphosphate + H2O <=> Guanosine 3',5'-bis(diphosphate) + Orthophosphate (R03409, EC 3.6.1.11, 3.6.1.40). Catalysed by exopolyphosphatase / guanosine-5'-triphosphate,3'-diphosphate pyrophosphatase: APT62_05775.
* Guanosine 3',5'-bis(diphosphate) <=> GDP. Guanosine 3',5'-bis(diphosphate) + H2O <=> GDP + Diphosphate (R00336, EC 3.1.7.2). Catalysed by GTP diphosphokinase / guanosine-3',5'-bis(diphosphate) 3'-diphosphatase: APT62_05195.
* GTP => dGTP. GTP + Formate <=> dGTP + CO2 + H2O (R11633, EC 1.1.98.6). Catalysed by ribonucleoside-triphosphate reductase (formate): APT62_09375.
* IDP <=> ITP. ATP + IDP <=> ADP + ITP (R00722, EC 2.7.4.6). Catalysed by nucleoside-diphosphate kinase: APT62_06855.
* ITP => IMP. ITP + H2O <=> IMP + Diphosphate (R00720, EC 3.6.1.66). Catalysed by XTP/dITP diphosphohydrolase: APT62_04145.
* ADP-ribose => D-Ribose 5-phosphate. ADP-ribose + H2O <=> AMP + D-Ribose 5-phosphate (R01054, EC 3.6.1.13, 3.6.1.-). Catalysed by ADP-ribose diphosphatase: APT62_06625.
* alpha-D-Ribose 1-phosphate <=> D-Ribose 5-phosphate (R01057, EC 5.4.2.2). Catalysed by phosphoglucomutase: APT62_01280.
* XTP => Xanthosine 5'-phosphate. XTP + H2O <=> Xanthosine 5'-phosphate + Diphosphate (R02720, EC 3.6.1.66). Catalysed by XTP/dITP diphosphohydrolase: APT62_04145.
* dIDP <=> dITP. ATP + dIDP <=> ADP + dITP (R03530, EC 2.7.4.6). Catalysed by nucleoside-diphosphate kinase: APT62_06855.
* dITP => 2'-Deoxyinosine 5'-phosphate. dITP + H2O <=> 2'-Deoxyinosine 5'-phosphate + Diphosphate (R03531, EC 3.6.1.66). Catalysed by XTP/dITP diphosphohydrolase: APT62_04145.
* 2',3'-Cyclic AMP => 3'-AMP. 2',3'-Cyclic AMP + H2O <=> 3'-AMP (R03537, EC 3.1.4.16). Catalysed by 2',3'-cyclic-nucleotide 2'-phosphodiesterase / 3'-nucleotidase: APT62_07240; 2',3'-cyclic-nucleotide 2'-phosphodiesterase / 3'-nucleotidase / 5'-nucleotidase: APT62_01355.
* 3'-AMP => Adenosine. 3'-AMP + H2O <=> Adenosine + Orthophosphate (R01562, EC 3.1.3.6). Catalysed by 2',3'-cyclic-nucleotide 2'-phosphodiesterase / 3'-nucleotidase: APT62_07240; 2',3'-cyclic-nucleotide 2'-phosphodiesterase / 3'-nucleotidase / 5'-nucleotidase: APT62_01355.
* 2',3'-Cyclic GMP => Guanosine 3'-phosphate. 2',3'-Cyclic GMP + H2O <=> Guanosine 3'-phosphate (R05135, EC 3.1.4.16). Catalysed by 2',3'-cyclic-nucleotide 2'-phosphodiesterase / 3'-nucleotidase: APT62_07240; 2',3'-cyclic-nucleotide 2'-phosphodiesterase / 3'-nucleotidase / 5'-nucleotidase: APT62_01355.
* Guanosine 3'-phosphate => Guanosine. Guanosine 3'-phosphate + H2O <=> Guanosine + Orthophosphate (R02148, EC 3.1.3.6). Catalysed by 2',3'-cyclic-nucleotide 2'-phosphodiesterase / 3'-nucleotidase: APT62_07240; 2',3'-cyclic-nucleotide 2'-phosphodiesterase / 3'-nucleotidase / 5'-nucleotidase: APT62_01355.

The pathway described above: Purine metabolism - Aerococcus urinaeequi
KEGG pathway aui00230
Class: Metabolism > Nucleotide metabolism

## Modules complete in this genome
* Adenine ribonucleotide biosynthesis, IMP => ADP,ATP (M00049)
* Guanine ribonucleotide biosynthesis, IMP => GDP,GTP (M00050)
* Deoxyribonucleotide biosynthesis, ADP/GDP/CDP/UDP => dATP/dGTP/dCTP/dUTP (M00053)
* PRPP biosynthesis, ribose-5P => PRPP (M00005)
